[NiFe] hydrogenase maturation in Leminorella richardii

Class: Protein modification. Proteins placed by automatic annotation (unreviewed entries).

Member. Genes: hypF (NCTC12151_03325, A0A2X4VF72)
  C-terminal L-cysteinyl-[HypE protein] + carbamoyl phosphate + ATP + H2O = C-terminal S-carboxamide-L-cysteinyl-[HypE protein] + AMP + phosphate + diphosphate + H(+) [RHEA:55636]
